# Streptomycin biosynthesis - Novosphingobium aromaticivorans
KEGG pathway nar00521
Organism: Novosphingobium aromaticivorans (Prokaryotes > Bacteria > Alphaproteobacteria > Novosphingobium)
The steps and any description are KEGG's general ones. This genome's genes are matched to them by orthology.
Class: Metabolism > Biosynthesis of other secondary metabolites

[dTDP-L-Rha biosynthesis, Glc-1P => dTDP-L-Rha (module M00793, complete in this genome)]
1. D-Glucose 1-phosphate => dTDP-glucose. dTTP + D-Glucose 1-phosphate <=> Diphosphate + dTDP-glucose (R02328, EC 2.7.7.24). Catalysed by glucose-1-phosphate thymidylyltransferase: Saro_3238.
2. dTDP-glucose => dTDP-4-oxo-6-deoxy-D-glucose. dTDP-glucose <=> dTDP-4-oxo-6-deoxy-D-glucose + H2O (R06513, EC 4.2.1.46). Catalysed by dTDP-glucose 4,6-dehydratase: Saro_3235.
3. dTDP-4-oxo-6-deoxy-D-glucose <=> dTDP-4-dehydro-beta-L-rhamnose (R06514, EC 5.1.3.13). Catalysed by dTDP-4-dehydrorhamnose 3,5-epimerase: Saro_3237.
4. dTDP-4-dehydro-beta-L-rhamnose => dTDP-L-rhamnose. dTDP-L-rhamnose + NADP+ <=> dTDP-4-dehydro-beta-L-rhamnose + NADPH + H+ (R02777, EC 1.1.1.133). Catalysed by dTDP-4-dehydrorhamnose reductase: Saro_3236.

[Further reactions]
* D-Glucose 1-phosphate <=> D-Glucose 6-phosphate (R08639, EC 5.4.2.2). Catalysed by phosphoglucomutase: Saro_1655.
* D-Glucose 6-phosphate <=> 1D-myo-Inositol 3-phosphate (R07324, EC 5.5.1.4). Catalysed by myo-inositol-1-phosphate synthase: Saro_0101.
* 1D-myo-Inositol 3-phosphate => myo-Inositol. 1D-myo-Inositol 3-phosphate + H2O <=> myo-Inositol + Orthophosphate (R01187, EC 3.1.3.25). Catalysed by myo-inositol-1(or 4)-monophosphatase: Saro_1957, Saro_3171.
* D-Glucose => D-Glucose 6-phosphate. ATP + D-Glucose <=> ADP + D-Glucose 6-phosphate (R00299, EC 2.7.1.2). Catalysed by glucokinase: Saro_1896.

[Modules complete in this genome]
* dTDP-L-Rha biosynthesis, Glc-1P => dTDP-L-Rha (M00793)
